Metabolic network rhea_KORCO of Korarchaeum cryptofilum (strain OPF8): one group of reactions.

- ADP-dependent NAD(P)H-hydrate dehydratase: ADP + (6S)-NADHX <=> NADH + AMP + H(+) + phosphate [generic compartment 1]. Genes: KCR_RS01980
- ADP-dependent NAD(P)H-hydrate dehydratase: ADP + (6S)-NADPHX <=> AMP + NADPH + H(+) + phosphate [generic compartment 1]. Genes: KCR_RS01980
- DNA-(apurinic or apyrimidinic site) lyase: a 5'-end 5'-phospho-2'-deoxyribonucleoside-DNA + a 3'-end 2'-deoxyribonucleotide-(2,3-dehydro-2,3-deoxyribose 5'-phosphate)-DNA <=> 2'-deoxyribonucleotide-(2'-deoxyribose 5'-phosphate)-2'-deoxyribonucleotide-DNA [generic compartment 1]. Genes: KCR_RS06060
- chorismate synthase: 5-O-(1-carboxyvinyl)-3-phosphoshikimate <=> chorismate + phosphate [generic compartment 1]. Genes: aroC

Group: Lyases: carbon-oxygen lyases (EC 4.2)
